Arginine and proline metabolism in Microbulbifer yueqingensis CGMCC 1 10658
Subsystem of EMBL GEMs Microbulbifer yueqingensis CGMCC 1 10658, a genome-scale metabolic model of Microbulbifer yueqingensis CGMCC 1 10658. It holds 28 reactions and 31 genes.
The model file names no subsystems; reactions are grouped by the subsystem or pathway that their identifiers have in BiGG, VMH, KEGG or MetaCyc, so a group may be only a fragment of its pathway.

reaction | equation | compartment | EC | gene rule | PMID
Acetylornithine deacetylase | N2-Acetyl-L-ornithine + H2O => Acetate + Ornithine | cytosol | 3.5.1.16 | WP_091510707.1 | -
Ornithine carbamoyltransferase | Carbamoyl phosphate + Ornithine <=> L-Citrulline + H+ + Phosphate | cytosol | 2.1.3.3 | WP_091507355.1 | -
Argininosuccinate synthase | L-Aspartate + ATP + L-Citrulline => AMP + N(omega)-(L-Arginino)succinate + H+ + Diphosphate | cytosol | 6.3.4.5 | WP_091508964.1 | -
Argininosuccinate lyase | N(omega)-(L-Arginino)succinate <=> L-Arginine + Fumarate | cytosol | 4.3.2.1 | WP_091516505.1 | -
Arginine decarboxylase | L-Arginine + H+ => Agmatine + CO2 | cytosol | 4.1.1.19 | WP_091509419.1 or WP_091513050.1 or WP_091514959.1 | -
Agmatinase | Agmatine + H2O => Putrescine + Urea | cytosol | 3.5.3.11 | WP_091514971.1 | -
Putrescine Transaminase | 2-Oxoglutarate + Putrescine => 4-Aminobutanal + L-Glutamate | cytosol | 2.6.1.82 | - | -
Aminobutyraldehyde dehydrogenase | 4-Aminobutanal + H2O + NAD+ => 4-Aminobutanoate + 2 H+ + NADH | cytosol | 1.2.1.3 | WP_091507058.1 or WP_091508917.1 | -
4-aminobutyrate transaminase | 4-Aminobutanoate + 2-Oxoglutarate => L-Glutamate + Succinic semialdehyde | cytosol | 2.6.1.19 | WP_091507352.1 | -
N-acetylglutamate synthase | Acetyl-CoA + L-Glutamate => N-Acetyl-L-glutamate + CoA + H+ | cytosol | 2.3.1.1 | WP_091507660.1 or WP_091510708.1 | -
Acetylglutamate kinase | N-Acetyl-L-glutamate + ATP => N-Acetyl-L-glutamyl 5-phosphate + ADP | cytosol | 2.7.2.8 | WP_091513732.1 | -
N-acetyl-g-glutamyl-phosphate reductase | N-Acetyl-L-glutamate 5-semialdehyde + NADP+ + Phosphate <=> N-Acetyl-L-glutamyl 5-phosphate + H+ + NADPH | cytosol | 1.2.1.38 | WP_091514428.1 | -
Acetylornithine transaminase | N2-Acetyl-L-ornithine + 2-Oxoglutarate <=> N-Acetyl-L-glutamate 5-semialdehyde + L-Glutamate | cytosol | 2.6.1.11 | WP_091507352.1 | -
Glutamate 5-kinase | ATP + L-Glutamate => ADP + L-Glutamate 5-phosphate | cytosol | 2.7.2.11 | WP_091517003.1 | -
Glutamate-5-semialdehyde dehydrogenase | L-Glutamate 5-phosphate + H+ + NADPH => L-Glutamate 5-semialdehyde + NADP+ + Phosphate | cytosol | 1.2.1.41 | WP_091510964.1 | -
L-glutamate 5-semialdehyde dehydratase (spontaneous) | L-Glutamate 5-semialdehyde => 1-Pyrroline-5-carboxylate + H+ + H2O | cytosol | - | none (spontaneous) | -
1-pyrroline-5-carboxylate dehydrogenase | 1-Pyrroline-5-carboxylate + 2 H2O + NAD+ => L-Glutamate + H+ + NADH | cytosol | 1.5.1.12 | WP_091511382.1 | -
Pyrroline-5-carboxylate reductase | 1-Pyrroline-5-carboxylate + 2 H+ + NADPH => NADP+ + L-Proline | cytosol | 1.5.1.2 | WP_091516483.1 | -
Proline dehydrogenase | FAD + L-Proline => 1-Pyrroline-5-carboxylate + FADH2 + H+ | cytosol | 1.5.99.8 | WP_091511382.1 | -
Succinate-semialdehyde dehydrogenase (NAD) | H2O + NAD+ + Succinic semialdehyde => 2 H+ + NADH + Succinate | cytosol | 1.2.1.24 | WP_091509082.1 or WP_091509602.1 | -
Succinate-semialdehyde dehydrogenase (NADP) | H2O + NADP+ + Succinic semialdehyde => 2 H+ + NADPH + Succinate | cytosol | 1.2.1.79 | WP_091507058.1 or WP_091509082.1 or WP_091509602.1 | -
L Arginine pyruvate transaminase | L-Arginine + Pyruvate <=> L-Alanine + 2-Oxoarginine | cytosol | 2.6.1.84 | WP_091508311.1 | -
Oxoarginine decarboxylase | H+ + 2-Oxoarginine => CO2 + 4-Guanidinobutanal | cytosol | 4.1.1.75 | WP_091507054.1 | -
4 Guanidinobutanoate | H2O + NAD+ + 4-Guanidinobutanal => 2 H+ + NADH + 4 Guanidinobutanoate | cytosol | 1.2.1.54 | WP_091515562.1 | -
4-Guanidinobutanoate amidinohydrolase | H2O + 4 Guanidinobutanoate => 4-Aminobutanoate + Urea | cytosol | 3.5.3.7 | - | -
Ornithine Decarboxylase | H+ + Ornithine => CO2 + Putrescine | cytosol | 4.1.1.17 | WP_091513050.1 | -
Aminopeptidase (pro-gly) | H2O + L-Prolinylglycine => Glycine + L-Proline | cytosol | - | WP_091506528.1 or WP_091510895.1 or WP_091514706.1 or WP_091516261.1 | -
Carbamoyl-phosphate synthase (glutamine-hydrolysing) | 2 ATP + L-Glutamine + H2O + Bicarbonate => 2 ADP + Carbamoyl phosphate + L-Glutamate + 2 H+ + Phosphate | cytosol | 6.3.5.5 | WP_091509215.1 or WP_091509959.1 or WP_091511029.1 or (WP_091509959.1 and WP_091511029.1) | -

Genes: WP_091507352.1, WP_091507058.1, WP_091508917.1, WP_091513732.1, WP_091507660.1, WP_091510708.1, WP_091510707.1, WP_091514971.1, WP_091514428.1, WP_091506528.1, WP_091510895.1, WP_091514706.1, WP_091516261.1, WP_091509419.1, WP_091513050.1, WP_091514959.1, WP_091516505.1, WP_091508964.1, WP_091508311.1, WP_091509215.1, WP_091509959.1, WP_091511029.1, WP_091510964.1, WP_091515562.1, WP_091517003.1, WP_091507054.1, WP_091507355.1, WP_091511382.1, WP_091516483.1, WP_091509082.1, WP_091509602.1